Alpha-ribazole biosynthesis in Rubrivivax rivuli

Class: Nucleoside biosynthesis. Proteins placed by automatic annotation (unreviewed entries).

Sub-pathway: alpha-ribazole from 5,6-dimethylbenzimidazole
Step 1 of 2: nicotinate-nucleotide--dimethylbenzimidazole phosphoribosyltransferase (EC 2.4.2.21). Genes: EOE66_06565 (A0A437RLE3)
  5,6-dimethylbenzimidazole + nicotinate beta-D-ribonucleotide = alpha-ribazole 5'-phosphate + nicotinate + H(+) [RHEA:11196]
